L-tryptophan biosynthesis in Hymenobacter fodinae

Class: Amino-acid biosynthesis. Proteins placed by automatic annotation (unreviewed entries).

Sub-pathway: L-tryptophan from chorismate
Step 2 of 5: anthranilate phosphoribosyltransferase (EC 2.4.2.18). Genes: trpD (EU556_12770, A0A4Z0PAS1)
  N-(5-phospho-beta-D-ribosyl)anthranilate + diphosphate = 5-phospho-alpha-D-ribose 1-diphosphate + anthranilate [RHEA:11768]
Step 3 of 5: phosphoribosylanthranilate isomerase (EC 5.3.1.24). Genes: trpF (EU556_12780, A0A4Z0P8S1)
  N-(5-phospho-beta-D-ribosyl)anthranilate = 1-(2-carboxyphenylamino)-1-deoxy-D-ribulose 5-phosphate [RHEA:21540]
Step 4 of 5: indole-3-glycerol-phosphate synthase (EC 4.1.1.48). Genes: trpC (EU556_12775, A0A4Z0P9G7)
  1-(2-carboxyphenylamino)-1-deoxy-D-ribulose 5-phosphate + H(+) = (1S,2R)-1-C-(indol-3-yl)glycerol 3-phosphate + CO2 + H2O [RHEA:23476]
Step 5 of 5: tryptophan synthase (EC 4.2.1.20). Genes: trpA (EU556_12790, A0A4Z0P8E6), trpB (EU556_12785, A0A4Z0P9B0)
  (1S,2R)-1-C-(indol-3-yl)glycerol 3-phosphate + L-serine = D-glyceraldehyde 3-phosphate + L-tryptophan + H2O [RHEA:10532]
